Protoheme biosynthesis in Lutzomyia longipalpis

Class: Porphyrin-containing compound metabolism. Proteins placed by automatic annotation (unreviewed entries).

Sub-pathway: protoheme from protoporphyrin-IX
Step 1 of 1: protoporphyrin ferrochelatase (EC 4.98.1.1). Genes: LLOJ005967 (A0A1B0CMS9)
  heme b + 2 H(+) = protoporphyrin IX + Fe(2+) [RHEA:22584]
